One subsystem of Gut microbiome atlas model msp_0826, a genome-scale metabolic model of unclassified Anaeroplasmataceae (metagenomic species pangenome msp_0826): 5 reactions.
The model file names no subsystems; reactions are grouped by the subsystem or pathway that their identifiers have in BiGG, VMH, KEGG or MetaCyc, so a group may be only a fragment of its pathway.

1. D-Ribitol-5-phosphate:NADP+ 2-oxidoreductase, EC 1.1.1.137
   NADP + Ribitol 5-phosphate <-> NADPH + H+ + D-Ribulose5-phosphate  (cytosol)

2. 2-Dehydro-3-deoxy-D-gluconate:NAD+ 5-oxidoreductase, EC 1.1.1.125, 1.1.1.127
   NADH + H+ + 2,5-Diketo-3-deoxy-D-gluconate -> NAD + 2-keto-3-deoxygluconate  (cytosol)

3. D-mannonate hydro-lyase, EC 4.2.1.8
   D-Mannonate -> H2O + 2-keto-3-deoxygluconate  (cytosol)

4. rxn05122, EC 3.2.1.67
   H2O + Digalacturonate -> 2 D-Galacturonate  (cytosol)

5. beta-D-Glucuronoside glucuronosohydrolase, EC 3.2.1.31
   H2O + Glucuronide -> Alcohol + Glucuronate  (cytosol)

Subsystem: Pentose and glucuronate interconversions